AGORA2 Staphylococcus aureus ST228 18412: genome-scale metabolic model of Staphylococcus aureus ST228 18412 (version 2.01)
AGORA2 reconstructs the metabolism of human-associated microbes: drafts from KBase/ModelSEED refined with the DEMETER pipeline (Heinken et al. 2023, PMID 36658342).

The model has 1381 reactions, 1161 metabolites and 823 genes. Metabolites by compartment: cytosol 1000, extracellular space 161.

Subsystems (reactions, genes):
- Transport, extracellular: 184, 145
- Exchange/demand reaction: 179, 111
- Glycerophospholipid metabolism: 157, 22
- Fatty acid synthesis: 124, 11
- Cell wall biosynthesis: 71, 35
- Nucleotide interconversion: 67, 30
- Valine, leucine, and isoleucine metabolism: 33, 26
- Glycolysis/gluconeogenesis: 32, 31
- Ubiquinone and other terpenoid-quinone biosynthesis: 24, 11
- Folate metabolism: 24, 18
- Arginine and proline metabolism: 23, 24
- Pyrimidine synthesis: 23, 14
- Pyruvate metabolism: 22, 26
- Citric acid cycle: 21, 20
- Glycine, serine, alanine, and threonine metabolism: 21, 22
- Pentose phosphate pathway: 20, 19
- Methionine and cysteine metabolism: 19, 20
- Peptide metabolism: 18, 3
- Histidine metabolism: 17, 16
- Vitamin B2 metabolism: 14, 13
- Aminosugar metabolism: 13, 16
- Reactions with no subsystem: 13, 19
- Vitamin B12 metabolism: 11, 3
- CoA synthesis: 11, 10
- Purine synthesis: 11, 11
- Phenylalanine metabolism: 11, 11
- Purine catabolism: 10, 9
- Heme synthesis: 10, 10
- Pyrimidine catabolism: 10, 4
- NAD metabolism: 10, 8
- Galactose metabolism: 9, 8
- Tryptophan metabolism: 9, 15
- Fatty acid oxidation: 9, 8
- Thiamine metabolism: 9, 9
- Lysine metabolism: 8, 9
- Alanine and aspartate metabolism: 8, 8
- Glutamate metabolism: 7, 8
- Terpenoid backbone biosynthesis: 7, 5
- Glyoxylate and dicarboxylate metabolism: 7, 9
- Glutathione metabolism: 6, 4
- Urea cycle: 6, 8
- Cholesterol metabolism: 6, 5
- Fructose and mannose metabolism: 6, 6
- Propanoate metabolism: 5, 7
- Butanoate metabolism: 5, 5
- Squalene and cholesterol synthesis: 5, 6
- Starch and sucrose metabolism: 5, 3
- Unassigned: 5, 4
- Beta-alanine metabolism: 4, 3
- Drug metabolism: 4, 3
- Nucleotide salvage pathway: 4, 4
- Biotin metabolism: 4, 5
- Pentose and glucuronate interconversions: 3, 3
- Tetrahydrobiopterin metabolism: 3, 2
- Naphthalene degradation: 3, 1
- Inositol phosphate metabolism: 3, 1
- Tyrosine metabolism: 3, 4
- ROS detoxification: 3, 8
- Polycyclic aromatic hydrocarbon degradation: 2, 1
- Vitamin B6 metabolism: 2, 3
- Aminobenzoate degradation: 2, 2
- Methane metabolism: 2, 2
- Oxidative phosphorylation: 2, 5
- tRNA Charging: 2, 2
- Nitrogen metabolism: 2, 1
- Sulfur metabolism: 2, 4
- Benzoate degradation: 1, 1
- Miscellaneous: 1, 0
- Selenoamino acid metabolism: 1, 1
- Biosynthesis of siderophore group nonribosomal peptides: 1, 1
- Lipoate metabolism: 1, 2
- Others: 1, 1